Pentose phosphate pathway - Paracoccus marcusii
KEGG pathway pmau00030
Organism: Paracoccus marcusii (Prokaryotes > Bacteria > Alphaproteobacteria > Paracoccus)
Genes are placed on KEGG's reference pathway by orthology. The organism may not use every step.
Class: Metabolism > Carbohydrate metabolism

The pentose phosphate pathway is a process of glucose turnover that produces NADPH as reducing equivalents and pentoses as essential parts of nucleotides. There are two different phases in the pathway. One is irreversible oxidative phase in which glucose-6P is converted to ribulose-5P by oxidative decarboxylation, and NADPH is generated. The other is reversible non-oxidative phase in which phosphorylated sugars are interconverted to generate xylulose-5P, ribulose-5P, and ribose-5P. Phosphoribosyl pyrophosphate (PRPP) formed from ribose-5P is an activated compound used in the biosynthesis of histidine and purine/pyrimidine nucleotides. This pathway map also shows the Entner-Doudoroff pathway where 6-P-gluconate is dehydrated and then cleaved into pyruvate and glyceraldehyde-3P.

Pentose phosphate pathway, oxidative phase, glucose-6P => ribulose-5P (module M00006, complete in this genome):
1) beta-D-Glucose 6-phosphate => D-Glucono-1,5-lactone 6-phosphate. beta-D-Glucose 6-phosphate + NADP+ <=> D-Glucono-1,5-lactone 6-phosphate + NADPH + H+ (R02736, EC 1.1.1.363, 1.1.1.49). Catalysed by glucose-6-phosphate 1-dehydrogenase: zwf (CP157_01970). Alternatively: beta-D-Glucose 6-phosphate + NAD+ <=> D-Glucono-1,5-lactone 6-phosphate + NADH + H+ (R10907, EC 1.1.1.363). Catalysed by glucose-6-phosphate 1-dehydrogenase: zwf.
2) D-Glucono-1,5-lactone 6-phosphate => 6-Phospho-D-gluconate. D-Glucono-1,5-lactone 6-phosphate + H2O <=> 6-Phospho-D-gluconate (R02035, EC 3.1.1.31). Catalysed by 6-phosphogluconolactonase: pgl (CP157_01969).
3) 6-Phospho-D-gluconate => D-Ribulose 5-phosphate. 6-Phospho-D-gluconate + NADP+ <=> D-Ribulose 5-phosphate + CO2 + NADPH + H+ (R01528, EC 1.1.1.44). Catalysed by 6-phosphogluconate dehydrogenase: gndA (CP157_01023). Alternatively: 6-Phospho-D-gluconate + NAD+ <=> D-Ribulose 5-phosphate + CO2 + NADH + H+ (R10221, EC 1.1.1.343). Catalysed by 6-phosphogluconate dehydrogenase: gndA.

Pentose phosphate pathway, non-oxidative phase, fructose-6P => ribose-5P (module M00007, complete in this genome):
1) D-Fructose 6-phosphate + D-Glyceraldehyde 3-phosphate <=> D-Erythrose 4-phosphate + D-Xylulose 5-phosphate (R01067, EC 2.2.1.1). Catalysed by transketolase: tktA_1 (CP157_01960), tktA_2 (CP157_02318), dxs_2 (CP157_03551), cbbT (CP157_03552).
2) D-Erythrose 4-phosphate + D-Fructose 6-phosphate <=> Sedoheptulose 7-phosphate + D-Glyceraldehyde 3-phosphate. Sedoheptulose 7-phosphate + D-Glyceraldehyde 3-phosphate <=> D-Erythrose 4-phosphate + D-Fructose 6-phosphate (R08575, EC 2.2.1.2). Catalysed by transaldolase: tal (CP157_02828).
3) Sedoheptulose 7-phosphate + D-Glyceraldehyde 3-phosphate <=> D-Ribose 5-phosphate + D-Xylulose 5-phosphate (R01641, EC 2.2.1.1). Catalysed by transketolase: tktA_1, tktA_2, dxs_2, cbbT.
4) D-Xylulose 5-phosphate <=> D-Ribulose 5-phosphate. D-Ribulose 5-phosphate <=> D-Xylulose 5-phosphate (R01529, EC 5.1.3.1). Catalysed by ribulose-phosphate 3-epimerase: rpe (CP157_03072).
5) D-Ribulose 5-phosphate <=> D-Ribose 5-phosphate. D-Ribose 5-phosphate <=> D-Ribulose 5-phosphate (R01056, EC 5.3.1.6). Catalysed by ribose 5-phosphate isomerase A: rpiA (CP157_01039); ribose 5-phosphate isomerase B: rpiB (CP157_02021).

Entner-Doudoroff pathway, glucose-6P => glyceraldehyde-3P + pyruvate (module M00008, complete in this genome):
1) beta-D-Glucose 6-phosphate => D-Glucono-1,5-lactone 6-phosphate. Reaction R02736 (zwf), as in step 1 of module M00006.
2) D-Glucono-1,5-lactone 6-phosphate => 6-Phospho-D-gluconate. Reaction R02035 (pgl), as in step 2 of module M00006.
3) 6-Phospho-D-gluconate => 2-Dehydro-3-deoxy-6-phospho-D-gluconate. 6-Phospho-D-gluconate <=> 2-Dehydro-3-deoxy-6-phospho-D-gluconate + H2O (R02036, EC 4.2.1.12). Catalysed by phosphogluconate dehydratase: edd (CP157_01973).
4) 2-Dehydro-3-deoxy-6-phospho-D-gluconate <=> D-Glyceraldehyde 3-phosphate + Pyruvate (R05605, EC 4.1.2.14). Catalysed by 2-dehydro-3-deoxyphosphogluconate aldolase / (4S)-4-hydroxy-2-oxoglutarate aldolase: eda (CP157_00767).

Formaldehyde assimilation, ribulose monophosphate pathway (module M00345, partly present):
1) D-Ribulose 5-phosphate + Formaldehyde <=> D-arabino-Hex-3-ulose 6-phosphate. Reaction R05338. No gene is listed for this step.
2) D-arabino-Hex-3-ulose 6-phosphate <=> D-Fructose 6-phosphate. Reaction R05339. No gene is listed for this step.
3) D-Fructose 6-phosphate => D-Fructose 1,6-bisphosphate. ATP + D-Fructose 6-phosphate <=> ADP + D-Fructose 1,6-bisphosphate (R00756, EC 2.7.1.11). Catalysed by 6-phosphofructokinase 2: pfkB (CP157_02667).
4) D-Fructose 1,6-bisphosphate <=> D-Glyceraldehyde 3-phosphate. D-Fructose 1,6-bisphosphate <=> Glycerone phosphate + D-Glyceraldehyde 3-phosphate (R01068, EC 4.1.2.13). Catalysed by fructose-bisphosphate aldolase, class II: fda (CP157_02313); fructose-bisphosphate aldolase, class I: fbaB (CP157_01515).

Further reactions:
- D-Ribose 5-phosphate <=> 5-Phospho-alpha-D-ribose 1-diphosphate. ATP + D-Ribose 5-phosphate <=> AMP + 5-Phospho-alpha-D-ribose 1-diphosphate (R01049, EC 2.7.6.1). Catalysed by ribose-phosphate pyrophosphokinase: prs (CP157_00763).
- 2-Dehydro-3-deoxy-D-gluconate => 2-Dehydro-3-deoxy-6-phospho-D-gluconate. ATP + 2-Dehydro-3-deoxy-D-gluconate <=> ADP + 2-Dehydro-3-deoxy-6-phospho-D-gluconate (R01541, EC 2.7.1.45). Catalysed by 2-dehydro-3-deoxygluconokinase: kdgK (CP157_01290).
- D-Fructose 1,6-bisphosphate => D-Fructose 6-phosphate. D-Fructose 1,6-bisphosphate + H2O <=> D-Fructose 6-phosphate + Orthophosphate (R00762, EC 3.1.3.11). Catalysed by fructose-1,6-bisphosphatase I: fbp_1 (CP157_02314), fbp_2 (CP157_03067); fructose-1,6-bisphosphatase II / sedoheptulose-1,7-bisphosphatase: glpX (CP157_02542).
- D-Gluconic acid => 6-Phospho-D-gluconate. ATP + D-Gluconic acid <=> ADP + 6-Phospho-D-gluconate (R01737, EC 2.7.1.12). Catalysed by gluconokinase: gntK (CP157_00672).
- D-Glycerate => 2-Phospho-D-glycerate. D-Glycerate + ATP <=> 2-Phospho-D-glycerate + ADP (R08572, EC 2.7.1.165). Catalysed by glycerate 2-kinase: ttuD (CP157_01279).
- D-Ribose <=> D-Ribose 5-phosphate. ATP + D-Ribose <=> ADP + D-Ribose 5-phosphate (R01051, EC 2.7.1.15). Catalysed by ribokinase: rbsK (CP157_00157), rbsK_rbiA (CP157_03218).
- alpha-D-Ribose 1-phosphate <=> D-Ribose 5-phosphate (R01057, EC 5.4.2.7). Catalysed by phosphopentomutase: deoB (CP157_01762).
- 2-Deoxy-D-ribose 1-phosphate <=> 2-Deoxy-D-ribose 5-phosphate (R02749, EC 5.4.2.7). Catalysed by phosphopentomutase: deoB.
- Deoxyribose <=> 2-Deoxy-D-ribose 5-phosphate. 2-Deoxy-D-ribose 5-phosphate + ADP <=> Deoxyribose + ATP (R02750, EC 2.7.1.15). Catalysed by ribokinase: rbsK, rbsK_rbiA.
- D-Glucose => D-Glucono-1,5-lactone. D-Glucose + Ubiquinone <=> D-Glucono-1,5-lactone + Ubiquinol (R06620, EC 1.1.5.2). Catalysed by quinoprotein glucose dehydrogenase: gcd (CP157_03081).
- D-Ribose 1,5-bisphosphate => 5-Phospho-alpha-D-ribose 1-diphosphate. D-Ribose 1,5-bisphosphate + ATP <=> 5-Phospho-alpha-D-ribose 1-diphosphate + ADP (R06836, EC 2.7.4.23). Catalysed by ribose 1,5-bisphosphokinase: phnN (CP157_00809).

Modules complete in this genome:
- Glucuronate degradation, glucuronate => pyruvate + glyceraldehyde-3P (M00061)
- PRPP biosynthesis, ribose-5P => PRPP (M00005)
- Pentose phosphate pathway, oxidative phase, glucose-6P => ribulose-5P (M00006)
- Pentose phosphate pathway, non-oxidative phase, fructose-6P => ribose-5P (M00007)
- Entner-Doudoroff pathway, glucose-6P => glyceraldehyde-3P + pyruvate (M00008)
